Pathway: Ascorbate and aldarate metabolism - Achromobacter insolitus
KEGG pathway ais00053
Organism: Achromobacter insolitus (Prokaryotes > Bacteria > Betaproteobacteria > Achromobacter)
Genes are placed on KEGG's reference pathway by orthology. The organism may not use every step.
Class: Metabolism > Carbohydrate metabolism

## Reactions
- UDP-glucose => UDP-glucuronate. UDP-glucose + H2O + 2 NAD+ <=> UDP-glucuronate + 2 NADH + 2 H+ (R00286, EC 1.1.1.22). Catalysed by UDPglucose 6-dehydrogenase: BUW96_26910.
- L-Gulonate <=> L-Gulono-1,4-lactone. L-Gulono-1,4-lactone + H2O <=> L-Gulonate (R02933, EC 3.1.1.17). Catalysed by gluconolactonase: BUW96_01830, BUW96_16155.
- L-Galactose => L-Galactono-1,4-lactone. L-Galactose + NAD+ <=> L-Galactono-1,4-lactone + NADH + H+ (R07675, EC 1.1.1.122). Catalysed by D-threo-aldose 1-dehydrogenase: BUW96_08150.
- D-Glucuronolactone <=> D-Glucarate. D-Glucuronolactone + NAD+ + 2 H2O <=> D-Glucarate + NADH + H+ (R02957, EC 1.2.1.3). Catalysed by aldehyde dehydrogenase (NAD+): BUW96_03155.
- 5-Dehydro-4-deoxy-D-glucarate <=> 2,5-Dioxopentanoate. 5-Dehydro-4-deoxy-D-glucarate <=> 2,5-Dioxopentanoate + H2O + CO2 (R02279, EC 4.2.1.41). Catalysed by 5-dehydro-4-deoxyglucarate dehydratase: BUW96_05480.
- 2,5-Dioxopentanoate <=> 2-Oxoglutarate. 2,5-Dioxopentanoate + NADP+ + H2O <=> 2-Oxoglutarate + NADPH + H+ (R00264, EC 1.2.1.26, 1.2.1.3). Catalysed by aldehyde dehydrogenase (NAD+): BUW96_03155; 2,5-dioxopentanoate dehydrogenase: BUW96_16285.
- 5-Dehydro-4-deoxy-D-glucarate <=> 2-Hydroxy-3-oxopropanoate + Pyruvate. 5-Dehydro-4-deoxy-D-glucarate <=> Pyruvate + 2-Hydroxy-3-oxopropanoate (R02754, EC 4.1.2.20). Catalysed by 2-dehydro-3-deoxyglucarate aldolase: BUW96_10020, BUW96_21410.
- 2-Hydroxy-3-oxopropanoate + Pyruvate <=> 2-Dehydro-3-deoxy-D-glucarate (R03277, EC 4.1.2.20). Catalysed by 2-dehydro-3-deoxyglucarate aldolase: BUW96_10020, BUW96_21410.
- L-Lyxonate => 2-Dehydro-3-deoxy-L-arabinonate. L-Lyxonate <=> 2-Dehydro-3-deoxy-L-arabinonate + H2O (R12761, EC 4.2.1.176). Catalysed by L-lyxonate dehydratase: BUW96_10935.
- 2-Dehydro-3-deoxy-L-arabinonate <=> 2,5-Dioxopentanoate. 2-Dehydro-3-deoxy-L-arabinonate <=> 2,5-Dioxopentanoate + H2O (R02278, EC 4.2.1.43). Catalysed by 2-keto-3-deoxy-L-arabinonate dehydratase: BUW96_10930.
- D-Galacturonate => D-Galactaro-1,5-lactone. D-Galacturonate + NAD+ <=> D-Galactaro-1,5-lactone + NADH + H+ (R10841, EC 1.1.1.203). Catalysed by uronate dehydrogenase: BUW96_00840.

## Compounds on the reference map, across all species
Pyruvate; 2-Oxoglutarate; UDP-glucose; Ascorbate; GDP-mannose; myo-Inositol; UDP-glucuronate; D-Glucuronate; D-Arabinose; D-Xylulose 5-phosphate; L-Arabinose; D-Galacturonate; 2,5-Dioxopentanoate; L-Arabinonate; D-Tagaturonate; UDP-D-galacturonate; 3-Dehydro-L-gulonate; D-Arabinono-1,4-lactone; 5-Dehydro-4-deoxy-D-glucarate; 2-Dehydro-3-deoxy-L-arabinonate; L-Gulonate; D-Glucarate; D-Arabinonate; D-Galactarate; L-Gulono-1,4-lactone; Monodehydroascorbate; L-Ribulose 5-phosphate; L-Arabinono-1,4-lactone; L-Galactono-1,4-lactone; 2-Hydroxy-3-oxopropanoate; Threonate; L-Galactose; GDP-L-galactose; D-Glucuronolactone; beta-D-Glucuronoside; 3-Dehydro-L-threonate; L-xylo-Hexulonolactone; L-Xylulose 5-phosphate; 2-Dehydro-3-deoxy-D-xylonate; 2-Dehydro-3-deoxy-D-glucarate; 1-Phospho-alpha-D-galacturonate; (4R,5S)-4,5,6-Trihydroxy-2,3-dioxohexanoate; D-Glucuronate 1-phosphate; L-Xylonate; L-Lyxonate; Dehydroascorbate; Dehydro-D-arabinono-1,4-lactone; 3-Dehydro-L-gulonate 6-phosphate; L-Gulose; L-Gulose 1-phosphate; GDP-L-gulose; beta-L-Galactose 1-phosphate; L-Galactonate; L-Ascorbate 6-phosphate; D-Galactaro-1,5-lactone; D-Galactaro-1,4-lactone; L-Galactono-1,5-lactone

## Related pathways
- Citrate cycle (TCA cycle); Pentose and glucuronate interconversions; Fructose and mannose metabolism; Amino sugar and nucleotide sugar metabolism; Glyoxylate and dicarboxylate metabolism
